DTDP-L-rhamnose biosynthesis in Candidatus Viadribacter manganicus

Class: Carbohydrate biosynthesis. Proteins placed by automatic annotation (unreviewed entries).

Member: dTDP-4-dehydrorhamnose 3,5-epimerase (EC 5.1.3.13). Genes: ATE48_05790 (A0A1B1AFX3)
  dTDP-4-dehydro-6-deoxy-alpha-D-glucose = dTDP-4-dehydro-beta-L-rhamnose [RHEA:16969]
